# Fatty acid degradation - Sulfuriferula plumbiphila
KEGG pathway splb00071
Organism: Sulfuriferula plumbiphila (Prokaryotes > Bacteria > Betaproteobacteria > Sulfuriferula)
The steps and any description are KEGG's general ones. This genome's genes are matched to them by orthology.
Class: Metabolism > Lipid metabolism

[Reactions]
Acyl-carrier protein + Long-chain fatty acid <=> Long-chain acyl-[acyl-carrier protein]. ATP + Long-chain fatty acid + Acyl-carrier protein <=> AMP + Diphosphate + Long-chain acyl-[acyl-carrier protein] (R01406, EC 6.2.1.20). Catalysed by acyl-[acyl-carrier-protein]-phospholipid O-acyltransferase / long-chain-fatty-acid--[acyl-carrier-protein] ligase: SFPGR_07470.
Primary alcohol <=> Aldehyde. Primary alcohol + NAD+ <=> Aldehyde + NADH + H+ (R00623, EC 1.1.1.1). Catalysed by S-(hydroxymethyl)glutathione dehydrogenase / alcohol dehydrogenase: adhI (SFPGR_10210).
Oxidized rubredoxin => Reduced rubredoxin. 2 Reduced rubredoxin + NAD+ + H+ <=> 2 Oxidized rubredoxin + NADH (R02000, EC 1.18.1.1, 1.18.1.3). Catalysed by 3-phenylpropionate/trans-cinnamate dioxygenase ferredoxin reductase component: SFPGR_33330; rubredoxin---NAD+ reductase: alkT (SFPGR_33950).
